A KEGG organism pathway
Organism: Atta colombica (Eukaryotes > Animals > Insects > Hymenoptera)
The steps and any description are KEGG's general ones. This genome's genes are matched to them by orthology.
Only part of this genome's gene assignments is listed here.

Reactions
- Succinate + Quinone => Fumarate + Hydroquinone. Quinone + Succinate <=> Hydroquinone + Fumarate (R02164, EC 1.3.5.1). Catalysed by succinate dehydrogenase (ubiquinone) flavoprotein subunit: 108691772, SdhA (108691829); succinate dehydrogenase (ubiquinone) iron-sulfur subunit: 108689415, SdhB (108693423); succinate dehydrogenase (ubiquinone) cytochrome b560 subunit: 108692419; succinate dehydrogenase (ubiquinone) membrane anchor subunit: SdhD (108692876).
- Ubiquinone + NADH + H+ => Ubiquinol + NAD+. Ubiquinone + NADH + H+ + 4 H+ <=> Ubiquinol + NAD+ + 4 H+ (R11945, EC 7.1.1.2). Catalysed by NADH dehydrogenase (ubiquinone) Fe-S protein 1: ND-75 (108685522); NADH dehydrogenase (ubiquinone) Fe-S protein 2: ND-49 (108687988); NADH dehydrogenase (ubiquinone) Fe-S protein 3: ND-30 (108694370); NADH dehydrogenase (ubiquinone) Fe-S protein 7: 108690715; NADH dehydrogenase (ubiquinone) Fe-S protein 8: ND-23 (108692529); NADH dehydrogenase (ubiquinone) flavoprotein 1: ND-51 (108693466); NADH dehydrogenase (ubiquinone) flavoprotein 2: ND-24 (108690522).
- Ubiquinone + Succinate <=> Ubiquinol + Fumarate (R13223, EC 1.3.5.1). Catalysed by succinate dehydrogenase (ubiquinone) flavoprotein subunit: 108691772, SdhA; succinate dehydrogenase (ubiquinone) iron-sulfur subunit: 108689415, SdhB.

Other genes on the map
- RFeSP (108687822): cytochrome b-c1 complex subunit Rieske, mitochondrial [K00411; EC 7.1.1.8]
- UQCR-C2 (108685188): ubiquinol-cytochrome c reductase core subunit 2 [K00415]
- UQCR-11 (108688625): ubiquinol-cytochrome c reductase subunit 6 [K00416]
- UQCR-Q (108689946): ubiquinol-cytochrome c reductase subunit 8 [K00418]
- ox (108694364): ubiquinol-cytochrome c reductase subunit 9 [K00419]
- UQCR-6.4 (108686802): ubiquinol-cytochrome c reductase subunit 10 [K00420]
- ATPsynB (108688674): F-type H+-transporting ATPase subunit b [K02127]
- ATPsynC (108694125): F-type H+-transporting ATPase subunit c [K02128]
- ATPsynE (108689072): F-type H+-transporting ATPase subunit e [K02129]
- ATPsynF (108690136): F-type H+-transporting ATPase subunit f [K02130]
- ATPsynCF6 (108685687): F-type H+-transporting ATPase subunit 6 [K02131]
- blw (108692423): F-type H+-transporting ATPase subunit alpha [K02132]
- ATPsynbeta (108686610): ATP synthase subunit beta, mitochondrial [K02133; EC 7.1.2.2]
- ATPsyndelta (108689726): F-type H+-transporting ATPase subunit delta [K02134]
- 108686029: F-type H+-transporting ATPase subunit epsilon [K02135]
- ATPsyngamma (108686513): F-type H+-transporting ATPase subunit gamma [K02136]
- ATPsynO (108686923): F-type H+-transporting ATPase subunit O [K02137]
- 108685164: F-type H+-transporting ATPase subunit d [K02138]
- ATPsynG (108689261): F-type H+-transporting ATPase subunit g [K02140]
- VhaSFD (108692181): V-type H+-transporting ATPase subunit H [K02144]
- 108689831: V-type proton ATPase catalytic subunit A [K02145; EC 7.1.2.2]
- VhaAC39-1 (108689167): V-type H+-transporting ATPase subunit d [K02146]
- Vha55 (108684537): V-type H+-transporting ATPase subunit B [K02147]
- Vha44 (108694275): V-type H+-transporting ATPase subunit C [K02148]
- Vha26 (108691655): V-type H+-transporting ATPase subunit E [K02150]
- Vha14-1 (108685864): V-type H+-transporting ATPase subunit F [K02151]
- Vha13 (108691905): V-type H+-transporting ATPase subunit G [K02152]
- 108688900: V-type H+-transporting ATPase subunit e [K02153]
- Vha100-1 (108686458): V-type proton ATPase 116 kDa subunit a-like isoform X1 [K02154]
- Vha16 (108684287): V-type H+-transporting ATPase 16kDa proteolipid subunit [K02155]
- Cox10 (108692553): protoheme IX farnesyltransferase, mitochondrial [K02257; EC 2.5.1.141]
- Cox11 (108694026): cytochrome c oxidase assembly protein subunit 11 [K02258]
- 108684275: cytochrome c oxidase assembly protein COX15 homolog [K02259; EC 1.17.99.9]
- Cox17 (108686213): cytochrome c oxidase assembly protein subunit 17 [K02260]
- 108693665: cytochrome c oxidase subunit 4 [K02263]
- COX5A (108695103): cytochrome c oxidase subunit 5a [K02264]
- 108687799: cytochrome c oxidase subunit 5b [K02265]
- 108694444: cytochrome c oxidase subunit 6a [K02266]
- 108688557: cytochrome c oxidase subunit 6b [K02267]
- Cox6c (108691566): cytochrome c oxidase subunit 6c [K02268]
- VhaPPA1-1 (108684173): V-type H+-transporting ATPase 21kDa proteolipid subunit [K03661]
- 108694836: V-type H+-transporting ATPase S1 subunit [K03662]
- ND-18 (108693683): NADH dehydrogenase (ubiquinone) Fe-S protein 4 [K03937]
- ND-15 (108686528): NADH dehydrogenase (ubiquinone) Fe-S protein 5 [K03938]
- ND-13A (108689208): NADH dehydrogenase (ubiquinone) Fe-S protein 6 [K03939]
- 108688800: NADH dehydrogenase (ubiquinone) 1 alpha subcomplex subunit 1 [K03945]
- ND-B8 (108690952): NADH dehydrogenase (ubiquinone) 1 alpha subcomplex subunit 2 [K03946]
- ND-MLRQ (108692495): NADH dehydrogenase (ubiquinone) 1 alpha subcomplex subunit 4 [K03948]
- ND-13B (108689673): NADH dehydrogenase (ubiquinone) 1 alpha subcomplex subunit 5 [K03949]
- ND-B14 (108685452): NADH dehydrogenase (ubiquinone) 1 alpha subcomplex subunit 6 [K03950]
- 108693369: NADH dehydrogenase (ubiquinone) 1 alpha subcomplex subunit 7 [K03951]
- ND-19 (108685222): NADH dehydrogenase (ubiquinone) 1 alpha subcomplex subunit 8 [K03952]
- ND-39 (108685803): NADH dehydrogenase (ubiquinone) 1 alpha subcomplex subunit 9 [K03953]
- ND-42 (108693790): NADH dehydrogenase (ubiquinone) 1 alpha subcomplex subunit 10 [K03954]
- ND-ACP (108685280): NADH dehydrogenase (ubiquinone) 1 alpha/beta subcomplex 1, acyl-carrier protein [K03955]
- 108693023: NADH dehydrogenase (ubiquinone) 1 alpha subcomplex subunit 11 [K03956]
- ND-MNLL (108686580): NADH dehydrogenase (ubiquinone) 1 beta subcomplex subunit 1 [K03957]
- Ndufb2 (108685700): NADH dehydrogenase (ubiquinone) 1 beta subcomplex subunit 2 [K03958]
- ND-B12 (108694457): NADH dehydrogenase (ubiquinone) 1 beta subcomplex subunit 3 [K03959]
- ND-SGDH (108684382): NADH dehydrogenase (ubiquinone) 1 beta subcomplex subunit 5 [K03961]
- ND-B18 (108686329): NADH dehydrogenase (ubiquinone) 1 beta subcomplex subunit 7 [K03963]
- ND-ASHI (108694663): NADH dehydrogenase (ubiquinone) 1 beta subcomplex subunit 8 [K03964]
- ND-B22 (108692067): NADH dehydrogenase (ubiquinone) 1 beta subcomplex subunit 9 [K03965]
- ND-PDSW (108691704): NADH dehydrogenase (ubiquinone) 1 beta subcomplex subunit 10 [K03966]
- ND-B14.5B (108692129): NADH dehydrogenase (ubiquinone) 1 subunit C2 [K03968]
- NP15.6 (108686155): NADH dehydrogenase (ubiquinone) 1 beta subcomplex subunit 11 [K11351]
- ND-B17.2 (108689720): NADH dehydrogenase (ubiquinone) 1 alpha subcomplex subunit 12 [K11352]
- ND-B16.6 (108691422): NADH dehydrogenase (ubiquinone) 1 alpha subcomplex subunit 13 [K11353]
- Nurf-38 (108687917): inorganic pyrophosphatase isoform X1 [K11726; EC 3.6.1.1]

Name of this pathway: Oxidative phosphorylation - Atta colombica
KEGG pathway acoc00190
Class: Metabolism > Energy metabolism

Modules complete in this genome
- NADH dehydrogenase (ubiquinone) Fe-S protein/flavoprotein complex, mitochondria (M00143)
- Succinate dehydrogenase (ubiquinone) (M00148)
- V-type ATPase, eukaryotes (M00160)
